One subsystem of EMBL GEMs Oscillatoria acuminata PCC 6304, a genome-scale metabolic model of Oscillatoria acuminata PCC 6304: 3 reactions and 2 genes.
The model file names no subsystems; reactions are grouped by the subsystem or pathway that their identifiers have in BiGG, VMH, KEGG or MetaCyc, so a group may be only a fragment of its pathway.

1. 2C-methyl-D-erythritol 2,4 cyclodiphosphate dehydratase
   2-C-methyl-D-erythritol 2,4-cyclodiphosphate + NADPH → 1-hydroxy-2-methyl-2-(E)-butenyl 4-diphosphate + H2O + NADP+  (cytosol)
   Genes: WP_015149177.1

2. 1-hydroxy-2-methyl-2-(E)-butenyl 4-diphosphate reductase (dmpp), EC 1.17.1.2
   H+ + 1-hydroxy-2-methyl-2-(E)-butenyl 4-diphosphate + NADPH → Dimethylallyl diphosphate + H2O + NADP+  (cytosol)
   Genes: WP_015150934.1

3. 1-hydroxy-2-methyl-2-(E)-butenyl 4-diphosphate reductase (ipdp), EC 1.17.1.2
   H+ + 1-hydroxy-2-methyl-2-(E)-butenyl 4-diphosphate + NADPH → H2O + Isopentenyl diphosphate + NADP+  (cytosol)
   Genes: WP_015150934.1

Genes: WP_015150934.1, WP_015149177.1

Subsystem: Terpenoid backbone biosynthesis